Organism: Coffea canephora
Source: MapMan bin assignment (PLAZA 5.0)

Genes assigned to this bin (1):
- Cc01_g10100

MapMan bin: Vesicle trafficking > post-Golgi trafficking > vesicle tethering > HOPS/CORVET tethering complexes > HOPS-specific component VPS41/VAM2
Identifier: 22.3.4.9.6
Parent bin: Vesicle trafficking > post-Golgi trafficking > vesicle tethering > HOPS/CORVET tethering complexes
